Organism: Miscanthus sinensis
Source: MapMan bin assignment (PLAZA 5.0)

Subgroup 1 (4):
Misin01G108100, Misin02G094900, Misin15G180500, MisinT551000

Subgroup 2 (2):
Misin05G369200, Misin06G340700

Subgroup 3 (4):
Misin01G363600, Misin02G344100, Misin03G347900, Misin04G396100

Subgroup 4 (9):
Misin01G202900, Misin05G038900, Misin06G034400, Misin15G176700, Misin16G081800, Misin16G197100, Misin17G083600, Misin17G197500, MisinT291000

Subgroup 5 (28):
Misin01G280300, Misin02G270400, Misin03G124700, Misin03G187800, Misin03G190700, Misin04G220800, Misin04G227500, Misin05G009700, Misin05G057500, Misin07G120000, Misin07G217300, Misin07G324500, Misin11G071300, Misin11G163200, Misin12G069400, Misin12G169500, Misin13G091800, Misin13G176500, Misin13G184500, Misin13G194900, Misin14G000300, Misin14G087600, Misin15G108000, Misin16G094800, Misin17G097600,
MisinT054000, MisinT096300, MisinT522400

MapMan bin: Protein modification > phosphorylation > AGC protein kinase superfamily
Identifier: 18.4.6
Parent bin: Protein modification > phosphorylation
Child terms with annotated genes: Protein modification > phosphorylation > AGC protein kinase superfamily > protein kinase (MAST) (4); Protein modification > phosphorylation > AGC protein kinase superfamily > protein kinase (PDK) (2); Protein modification > phosphorylation > AGC protein kinase superfamily > protein kinase (AGC-VI/PKA) (4); Protein modification > phosphorylation > AGC protein kinase superfamily > protein kinase (AGC-VII/NDR) (9); Protein modification > phosphorylation > AGC protein kinase superfamily > protein kinase (AGC-VIII) (28)
